Pavir.9KG612500 targets (part 9 of 12)
Panicum virgatum, PlantRegMap

Genes with the motif in their promoter, continued:
Pavir.7NG015500, Pavir.7NG015600, Pavir.7NG016500, Pavir.7NG017200, Pavir.7NG017600, Pavir.7NG017700, Pavir.7NG018400, Pavir.7NG019000, Pavir.7NG019300, Pavir.7NG019500, Pavir.7NG020400, Pavir.7NG020700, Pavir.7NG021600, Pavir.7NG021700, Pavir.7NG022200, Pavir.7NG022400, Pavir.7NG022500, Pavir.7NG022800, Pavir.7NG023900, Pavir.7NG024200, Pavir.7NG024500, Pavir.7NG025000, Pavir.7NG025100, Pavir.7NG028100, Pavir.7NG028200,
Pavir.7NG028400, Pavir.7NG029600, Pavir.7NG029700, Pavir.7NG030200, Pavir.7NG030300, Pavir.7NG031600, Pavir.7NG033000, Pavir.7NG033800, Pavir.7NG033900, Pavir.7NG035400, Pavir.7NG035700, Pavir.7NG036100, Pavir.7NG037400, Pavir.7NG038000, Pavir.7NG038100, Pavir.7NG038500, Pavir.7NG039200, Pavir.7NG039800, Pavir.7NG039900, Pavir.7NG040200, Pavir.7NG040700, Pavir.7NG041600, Pavir.7NG042000, Pavir.7NG042200, Pavir.7NG043600,
Pavir.7NG044600, Pavir.7NG045100, Pavir.7NG045700, Pavir.7NG046500, Pavir.7NG047000, Pavir.7NG047100, Pavir.7NG047800, Pavir.7NG048100, Pavir.7NG048900, Pavir.7NG049000, Pavir.7NG051200, Pavir.7NG051400, Pavir.7NG053400, Pavir.7NG053600, Pavir.7NG054500, Pavir.7NG054600, Pavir.7NG055300, Pavir.7NG056200, Pavir.7NG056300, Pavir.7NG056400, Pavir.7NG060300, Pavir.7NG061800, Pavir.7NG062100, Pavir.7NG063600, Pavir.7NG064000,
Pavir.7NG064300, Pavir.7NG065000, Pavir.7NG065800, Pavir.7NG066000, Pavir.7NG067200, Pavir.7NG069100, Pavir.7NG070000, Pavir.7NG070600, Pavir.7NG072300, Pavir.7NG073100, Pavir.7NG073600, Pavir.7NG074300, Pavir.7NG074400, Pavir.7NG075200, Pavir.7NG076800, Pavir.7NG077000, Pavir.7NG078800, Pavir.7NG079300, Pavir.7NG079500, Pavir.7NG080600, Pavir.7NG081300, Pavir.7NG082600, Pavir.7NG082700, Pavir.7NG083500, Pavir.7NG083700,
Pavir.7NG084100, Pavir.7NG084200, Pavir.7NG084800, Pavir.7NG085500, Pavir.7NG085700, Pavir.7NG086400, Pavir.7NG086800, Pavir.7NG087700, Pavir.7NG087900, Pavir.7NG088000, Pavir.7NG088900, Pavir.7NG089000, Pavir.7NG091200, Pavir.7NG093300, Pavir.7NG093700, Pavir.7NG095400, Pavir.7NG096000, Pavir.7NG096300, Pavir.7NG097000, Pavir.7NG097600, Pavir.7NG098100, Pavir.7NG098300, Pavir.7NG098500, Pavir.7NG098600, Pavir.7NG098900,
Pavir.7NG099300, Pavir.7NG099400, Pavir.7NG099500, Pavir.7NG099600, Pavir.7NG101200, Pavir.7NG102700, Pavir.7NG102800, Pavir.7NG103100, Pavir.7NG103800, Pavir.7NG104900, Pavir.7NG106900, Pavir.7NG107300, Pavir.7NG107500, Pavir.7NG108600, Pavir.7NG109700, Pavir.7NG110100, Pavir.7NG110200, Pavir.7NG110700, Pavir.7NG111000, Pavir.7NG111600, Pavir.7NG113000, Pavir.7NG113400, Pavir.7NG113500, Pavir.7NG113600, Pavir.7NG113900,
Pavir.7NG114200, Pavir.7NG115400, Pavir.7NG116500, Pavir.7NG117200, Pavir.7NG117300, Pavir.7NG117900, Pavir.7NG118000, Pavir.7NG118500, Pavir.7NG119600, Pavir.7NG119900, Pavir.7NG120100, Pavir.7NG120500, Pavir.7NG121000, Pavir.7NG121300, Pavir.7NG121400, Pavir.7NG122200, Pavir.7NG123000, Pavir.7NG124600, Pavir.7NG124800, Pavir.7NG125000, Pavir.7NG125200, Pavir.7NG125300, Pavir.7NG126200, Pavir.7NG126300, Pavir.7NG126800,
Pavir.7NG127200, Pavir.7NG127300, Pavir.7NG127700, Pavir.7NG127800, Pavir.7NG128400, Pavir.7NG129700, Pavir.7NG130100, Pavir.7NG130200, Pavir.7NG130300, Pavir.7NG130500, Pavir.7NG132300, Pavir.7NG132700, Pavir.7NG134200, Pavir.7NG134400, Pavir.7NG134600, Pavir.7NG134900, Pavir.7NG136300, Pavir.7NG137500, Pavir.7NG137600, Pavir.7NG138000, Pavir.7NG138500, Pavir.7NG139300, Pavir.7NG139800, Pavir.7NG140300, Pavir.7NG140400,
Pavir.7NG140700, Pavir.7NG141100, Pavir.7NG141300, Pavir.7NG141700, Pavir.7NG141800, Pavir.7NG142000, Pavir.7NG142200, Pavir.7NG142700, Pavir.7NG143500, Pavir.7NG143600, Pavir.7NG143800, Pavir.7NG144200, Pavir.7NG145200, Pavir.7NG145300, Pavir.7NG146000, Pavir.7NG146100, Pavir.7NG146800, Pavir.7NG147100, Pavir.7NG148400, Pavir.7NG148800, Pavir.7NG149600, Pavir.7NG150200, Pavir.7NG151100, Pavir.7NG152600, Pavir.7NG154400,
Pavir.7NG154600, Pavir.7NG154700, Pavir.7NG156800, Pavir.7NG157400, Pavir.7NG157800, Pavir.7NG158700, Pavir.7NG161000, Pavir.7NG161100, Pavir.7NG162700, Pavir.7NG163000, Pavir.7NG163100, Pavir.7NG163300, Pavir.7NG164300, Pavir.7NG165800, Pavir.7NG166300, Pavir.7NG166900, Pavir.7NG168100, Pavir.7NG169200, Pavir.7NG169400, Pavir.7NG170100, Pavir.7NG170500, Pavir.7NG171600, Pavir.7NG172400, Pavir.7NG173000, Pavir.7NG173400,
Pavir.7NG174700, Pavir.7NG174800, Pavir.7NG175700, Pavir.7NG177500, Pavir.7NG178000, Pavir.7NG181000, Pavir.7NG181600, Pavir.7NG181800, Pavir.7NG182900, Pavir.7NG183000, Pavir.7NG183800, Pavir.7NG184300, Pavir.7NG184900, Pavir.7NG185000, Pavir.7NG186900, Pavir.7NG187500, Pavir.7NG187900, Pavir.7NG188000, Pavir.7NG189100, Pavir.7NG189200, Pavir.7NG189600, Pavir.7NG189700, Pavir.7NG190200, Pavir.7NG190600, Pavir.7NG190700,
Pavir.7NG190900, Pavir.7NG191800, Pavir.7NG192200, Pavir.7NG192300, Pavir.7NG192700, Pavir.7NG192800, Pavir.7NG193000, Pavir.7NG193100, Pavir.7NG193900, Pavir.7NG194000, Pavir.7NG194900, Pavir.7NG195400, Pavir.7NG195500, Pavir.7NG195800, Pavir.7NG196700, Pavir.7NG197200, Pavir.7NG199100, Pavir.7NG199400, Pavir.7NG199600, Pavir.7NG199800, Pavir.7NG200700, Pavir.7NG201400, Pavir.7NG201800, Pavir.7NG202300, Pavir.7NG202400,
Pavir.7NG204100, Pavir.7NG204500, Pavir.7NG204800, Pavir.7NG205000, Pavir.7NG205100, Pavir.7NG205300, Pavir.7NG205500, Pavir.7NG207300, Pavir.7NG208300, Pavir.7NG208400, Pavir.7NG208600, Pavir.7NG210200, Pavir.7NG210400, Pavir.7NG210800, Pavir.7NG211000, Pavir.7NG211300, Pavir.7NG212200, Pavir.7NG212300, Pavir.7NG213700, Pavir.7NG213800, Pavir.7NG214100, Pavir.7NG215200, Pavir.7NG215300, Pavir.7NG216100, Pavir.7NG216500,
Pavir.7NG217200, Pavir.7NG217800, Pavir.7NG218400, Pavir.7NG218600, Pavir.7NG219100, Pavir.7NG219200, Pavir.7NG219500, Pavir.7NG219800, Pavir.7NG220000, Pavir.7NG220400, Pavir.7NG220900, Pavir.7NG221300, Pavir.7NG221600, Pavir.7NG222700, Pavir.7NG222800, Pavir.7NG223600, Pavir.7NG223700, Pavir.7NG224300, Pavir.7NG224400, Pavir.7NG224700, Pavir.7NG225200, Pavir.7NG225300, Pavir.7NG225800, Pavir.7NG226000, Pavir.7NG226100,
Pavir.7NG226800, Pavir.7NG226900, Pavir.7NG227400, Pavir.7NG227600, Pavir.7NG229000, Pavir.7NG229100, Pavir.7NG229500, Pavir.7NG229900, Pavir.7NG230000, Pavir.7NG230100, Pavir.7NG230700, Pavir.7NG230800, Pavir.7NG231100, Pavir.7NG231500, Pavir.7NG232900, Pavir.7NG233400, Pavir.7NG233600, Pavir.7NG233700, Pavir.7NG234600, Pavir.7NG234900, Pavir.7NG235900, Pavir.7NG236000, Pavir.7NG236500, Pavir.7NG237300, Pavir.7NG238400,
Pavir.7NG239200, Pavir.7NG239300, Pavir.7NG239500, Pavir.7NG239800, Pavir.7NG240000, Pavir.7NG240800, Pavir.7NG242200, Pavir.7NG242300, Pavir.7NG243100, Pavir.7NG243700, Pavir.7NG243800, Pavir.7NG244100, Pavir.7NG244700, Pavir.7NG244800, Pavir.7NG245100, Pavir.7NG245500, Pavir.7NG245700, Pavir.7NG246700, Pavir.7NG247000, Pavir.7NG247200, Pavir.7NG247500, Pavir.7NG248800, Pavir.7NG249100, Pavir.7NG249500, Pavir.7NG250900,
Pavir.7NG251000, Pavir.7NG251300, Pavir.7NG251800, Pavir.7NG252500, Pavir.7NG252600, Pavir.7NG253600, Pavir.7NG254000, Pavir.7NG254100, Pavir.7NG255200, Pavir.7NG256100, Pavir.7NG256300, Pavir.7NG256400, Pavir.7NG256800, Pavir.7NG258100, Pavir.7NG258400, Pavir.7NG258900, Pavir.7NG259100, Pavir.7NG259600, Pavir.7NG259700, Pavir.7NG260400, Pavir.7NG260800, Pavir.7NG262000, Pavir.7NG264800, Pavir.7NG265600, Pavir.7NG265900,
Pavir.7NG266200, Pavir.7NG267200, Pavir.7NG269000, Pavir.7NG269400, Pavir.7NG271900, Pavir.7NG272500, Pavir.7NG273200, Pavir.7NG273800, Pavir.7NG274100, Pavir.7NG274700, Pavir.7NG276500, Pavir.7NG276900, Pavir.7NG277300, Pavir.7NG277700, Pavir.7NG277800, Pavir.7NG278000, Pavir.7NG279800, Pavir.7NG280300, Pavir.7NG281200, Pavir.7NG282300, Pavir.7NG282400, Pavir.7NG282800, Pavir.7NG283100, Pavir.7NG283300, Pavir.7NG283400,
Pavir.7NG284000, Pavir.7NG284900, Pavir.7NG285400, Pavir.7NG286000, Pavir.7NG286600, Pavir.7NG288100, Pavir.7NG288700, Pavir.7NG288800, Pavir.7NG290200, Pavir.7NG290400, Pavir.7NG290500, Pavir.7NG291400, Pavir.7NG292000, Pavir.7NG292600, Pavir.7NG293900, Pavir.7NG294000, Pavir.7NG296100, Pavir.7NG296800, Pavir.7NG298700, Pavir.7NG299100, Pavir.7NG299700, Pavir.7NG299900, Pavir.7NG300400, Pavir.7NG300700, Pavir.7NG301500,
Pavir.7NG301800, Pavir.7NG302400, Pavir.7NG303400, Pavir.7NG305400, Pavir.7NG306300, Pavir.7NG306600, Pavir.7NG307000, Pavir.7NG308300, Pavir.7NG308500, Pavir.7NG308800, Pavir.7NG308900, Pavir.7NG309800, Pavir.7NG309900, Pavir.7NG310900, Pavir.7NG315800, Pavir.7NG315900, Pavir.7NG317400, Pavir.7NG317700, Pavir.7NG317900, Pavir.7NG318800, Pavir.7NG318900, Pavir.7NG320100, Pavir.7NG320300, Pavir.7NG321000, Pavir.7NG321500,
Pavir.7NG321700, Pavir.7NG321800, Pavir.7NG322600, Pavir.7NG322700, Pavir.7NG322900, Pavir.7NG323800, Pavir.7NG324400, Pavir.7NG324500, Pavir.7NG325700, Pavir.7NG326000, Pavir.7NG326600, Pavir.7NG327800, Pavir.7NG328000, Pavir.7NG328100, Pavir.7NG328200, Pavir.7NG329000, Pavir.7NG330200, Pavir.7NG330300, Pavir.7NG330400, Pavir.7NG330500, Pavir.7NG330700, Pavir.7NG331100, Pavir.7NG331900, Pavir.7NG332000, Pavir.7NG332600,
Pavir.7NG332700, Pavir.7NG333200, Pavir.7NG333300, Pavir.7NG333400, Pavir.7NG334500, Pavir.7NG334800, Pavir.7NG335200, Pavir.7NG336300, Pavir.7NG336800, Pavir.7NG336900, Pavir.7NG337000, Pavir.7NG337600, Pavir.7NG337900, Pavir.7NG338400, Pavir.7NG338500, Pavir.7NG338600, Pavir.7NG338700, Pavir.7NG340000, Pavir.7NG340500, Pavir.7NG340600, Pavir.7NG341100, Pavir.7NG341500, Pavir.7NG341900, Pavir.7NG342300, Pavir.7NG342500,
Pavir.7NG342800, Pavir.7NG343200, Pavir.7NG343300, Pavir.7NG343500, Pavir.7NG345300, Pavir.7NG345400, Pavir.7NG345500, Pavir.7NG345700, Pavir.7NG345800, Pavir.7NG346400, Pavir.7NG347000, Pavir.7NG348400, Pavir.7NG348500, Pavir.7NG348600, Pavir.7NG349200, Pavir.7NG349500, Pavir.7NG350000, Pavir.7NG350800, Pavir.7NG352400, Pavir.7NG353500, Pavir.7NG355200, Pavir.7NG355300, Pavir.7NG355600, Pavir.7NG355700, Pavir.7NG355900,
Pavir.7NG356000, Pavir.7NG356100, Pavir.7NG356200, Pavir.7NG357000, Pavir.7NG357100, Pavir.7NG357600, Pavir.7NG357700, Pavir.7NG358800, Pavir.7NG359200, Pavir.7NG360200, Pavir.7NG360400, Pavir.7NG361300, Pavir.7NG361800, Pavir.7NG361900, Pavir.7NG362500, Pavir.7NG362600, Pavir.7NG362900, Pavir.7NG363000, Pavir.7NG363200, Pavir.7NG363300, Pavir.7NG363400, Pavir.7NG363500, Pavir.7NG363900, Pavir.7NG364800, Pavir.7NG365100,
Pavir.7NG365400, Pavir.7NG365500, Pavir.7NG366400, Pavir.7NG367900, Pavir.7NG368000, Pavir.7NG369200, Pavir.7NG369300, Pavir.7NG369600, Pavir.7NG369900, Pavir.7NG370100, Pavir.7NG371200, Pavir.7NG372000, Pavir.7NG372800, Pavir.7NG372900, Pavir.7NG373700, Pavir.7NG374200, Pavir.7NG375500, Pavir.7NG375600, Pavir.7NG375900, Pavir.7NG376300, Pavir.7NG376800, Pavir.7NG377000, Pavir.7NG377100, Pavir.7NG378000, Pavir.7NG378300,
Pavir.7NG379600, Pavir.7NG380200, Pavir.7NG380600, Pavir.7NG380700, Pavir.7NG381200, Pavir.7NG381800, Pavir.7NG382100, Pavir.7NG382500, Pavir.7NG383400, Pavir.7NG383900, Pavir.7NG384400, Pavir.7NG384600, Pavir.7NG384800, Pavir.7NG385100, Pavir.7NG385200, Pavir.7NG387600, Pavir.7NG388000, Pavir.7NG389300, Pavir.7NG389600, Pavir.7NG389700, Pavir.7NG390400, Pavir.7NG390500, Pavir.7NG392000, Pavir.7NG392200, Pavir.7NG392300,
Pavir.7NG392700, Pavir.7NG394100, Pavir.7NG394500, Pavir.7NG395600, Pavir.7NG396100, Pavir.7NG396200, Pavir.7NG397000, Pavir.7NG397600, Pavir.7NG397900, Pavir.7NG398100, Pavir.7NG398300, Pavir.7NG398600, Pavir.7NG398800, Pavir.7NG399500, Pavir.7NG400300, Pavir.7NG400700, Pavir.7NG401300, Pavir.7NG401400, Pavir.7NG402800, Pavir.7NG403700, Pavir.7NG403800, Pavir.7NG404000, Pavir.7NG404100, Pavir.7NG404500, Pavir.7NG404600,
Pavir.7NG404800, Pavir.7NG405900, Pavir.7NG406200, Pavir.7NG406600, Pavir.7NG406900, Pavir.7NG407900, Pavir.7NG408400, Pavir.7NG410000, Pavir.7NG410100, Pavir.7NG410200, Pavir.7NG410300, Pavir.7NG410800, Pavir.7NG411400, Pavir.7NG412500, Pavir.7NG413700, Pavir.7NG413800, Pavir.7NG414800, Pavir.7NG414900, Pavir.7NG415200, Pavir.7NG416700, Pavir.7NG416900, Pavir.7NG417200, Pavir.7NG417400, Pavir.7NG417500, Pavir.7NG419000,
Pavir.7NG419100, Pavir.7NG419200, Pavir.7NG420400, Pavir.7NG420700, Pavir.7NG421200, Pavir.7NG421700, Pavir.7NG421800, Pavir.7NG422700, Pavir.7NG423500, Pavir.7NG423700, Pavir.7NG423800, Pavir.7NG424600, Pavir.7NG425200, Pavir.7NG425300, Pavir.7NG425400, Pavir.7NG425600, Pavir.7NG425700, Pavir.7NG426500, Pavir.7NG426900, Pavir.7NG427200, Pavir.7NG429100, Pavir.7NG429200, Pavir.7NG429800, Pavir.7NG429900, Pavir.7NG430000,
Pavir.7NG431400, Pavir.7NG433100, Pavir.7NG435400, Pavir.7NG435500, Pavir.7NG437400, Pavir.7NG438600, Pavir.7NG438700, Pavir.7NG439200, Pavir.7NG440200, Pavir.7NG440500, Pavir.7NG440900, Pavir.7NG441800, Pavir.7NG442300, Pavir.7NG442500, Pavir.7NG442600, Pavir.7NG442700, Pavir.7NG443200, Pavir.7NG444000, Pavir.7NG444700, Pavir.7NG445300, Pavir.7NG445400, Pavir.7NG447900, Pavir.7NG448300, Pavir.7NG448500, Pavir.8KG002200,
Pavir.8KG002800, Pavir.8KG004200, Pavir.8KG004300, Pavir.8KG005700, Pavir.8KG005800, Pavir.8KG006700, Pavir.8KG006800, Pavir.8KG007100, Pavir.8KG007200, Pavir.8KG008200, Pavir.8KG009200, Pavir.8KG009700, Pavir.8KG010400, Pavir.8KG010600, Pavir.8KG012000, Pavir.8KG012600, Pavir.8KG013100, Pavir.8KG013200, Pavir.8KG014100, Pavir.8KG015000, Pavir.8KG015100, Pavir.8KG015300, Pavir.8KG015500, Pavir.8KG015700, Pavir.8KG016100,
Pavir.8KG016600, Pavir.8KG016700, Pavir.8KG017500, Pavir.8KG017600, Pavir.8KG018700, Pavir.8KG019300, Pavir.8KG020700, Pavir.8KG021500, Pavir.8KG021600, Pavir.8KG021700, Pavir.8KG022200, Pavir.8KG023200, Pavir.8KG024200, Pavir.8KG024500, Pavir.8KG024900, Pavir.8KG025300, Pavir.8KG025900, Pavir.8KG026900, Pavir.8KG027100, Pavir.8KG027600, Pavir.8KG027900, Pavir.8KG028200, Pavir.8KG028300, Pavir.8KG028600, Pavir.8KG028700,
Pavir.8KG029600, Pavir.8KG029700, Pavir.8KG030300, Pavir.8KG031300, Pavir.8KG031400, Pavir.8KG031500, Pavir.8KG031900, Pavir.8KG032200, Pavir.8KG032300, Pavir.8KG032500, Pavir.8KG032900, Pavir.8KG033000, Pavir.8KG033500, Pavir.8KG033700, Pavir.8KG034500, Pavir.8KG034700, Pavir.8KG035000, Pavir.8KG036900, Pavir.8KG038000, Pavir.8KG038700, Pavir.8KG038800, Pavir.8KG039100, Pavir.8KG042600, Pavir.8KG044600, Pavir.8KG044700,
Pavir.8KG045100, Pavir.8KG045200, Pavir.8KG045300, Pavir.8KG045800, Pavir.8KG048100, Pavir.8KG049700, Pavir.8KG050100, Pavir.8KG050500, Pavir.8KG051100, Pavir.8KG051400, Pavir.8KG051500, Pavir.8KG051900, Pavir.8KG052200, Pavir.8KG052300, Pavir.8KG052400, Pavir.8KG052500, Pavir.8KG052800, Pavir.8KG052900, Pavir.8KG053100, Pavir.8KG053300, Pavir.8KG053500, Pavir.8KG053600, Pavir.8KG054000, Pavir.8KG054600, Pavir.8KG055400,
Pavir.8KG056200, Pavir.8KG057300, Pavir.8KG057600, Pavir.8KG057700, Pavir.8KG058400, Pavir.8KG058800, Pavir.8KG058900, Pavir.8KG059200, Pavir.8KG060000, Pavir.8KG060100, Pavir.8KG061500, Pavir.8KG062300, Pavir.8KG063100, Pavir.8KG064100, Pavir.8KG064800, Pavir.8KG065600, Pavir.8KG066700, Pavir.8KG066800, Pavir.8KG066900, Pavir.8KG067000, Pavir.8KG067300, Pavir.8KG067400, Pavir.8KG069300, Pavir.8KG070400, Pavir.8KG072200,
Pavir.8KG072800, Pavir.8KG073100, Pavir.8KG074500, Pavir.8KG074800, Pavir.8KG075700, Pavir.8KG075900, Pavir.8KG076600, Pavir.8KG076700, Pavir.8KG077200, Pavir.8KG077600, Pavir.8KG077900, Pavir.8KG078500, Pavir.8KG078600, Pavir.8KG078700, Pavir.8KG078800, Pavir.8KG079500, Pavir.8KG080100, Pavir.8KG080400, Pavir.8KG080700, Pavir.8KG080900, Pavir.8KG081000, Pavir.8KG081100, Pavir.8KG082200, Pavir.8KG082300, Pavir.8KG082400,
Pavir.8KG082500, Pavir.8KG082600, Pavir.8KG083700, Pavir.8KG083800, Pavir.8KG084100, Pavir.8KG084200, Pavir.8KG084400, Pavir.8KG084700, Pavir.8KG084800, Pavir.8KG085400, Pavir.8KG087200, Pavir.8KG087500, Pavir.8KG087700, Pavir.8KG088300, Pavir.8KG088400, Pavir.8KG089200, Pavir.8KG090600, Pavir.8KG091200, Pavir.8KG091800, Pavir.8KG092000, Pavir.8KG092700, Pavir.8KG093000, Pavir.8KG094200, Pavir.8KG094600, Pavir.8KG094900,
Pavir.8KG095100, Pavir.8KG095200, Pavir.8KG095600, Pavir.8KG096500, Pavir.8KG097400, Pavir.8KG097600, Pavir.8KG098100, Pavir.8KG098600, Pavir.8KG099400, Pavir.8KG099500, Pavir.8KG099600, Pavir.8KG100300, Pavir.8KG100400, Pavir.8KG101200, Pavir.8KG102100, Pavir.8KG102800, Pavir.8KG103200, Pavir.8KG103500, Pavir.8KG104500, Pavir.8KG104800, Pavir.8KG106300, Pavir.8KG107600, Pavir.8KG107800, Pavir.8KG108100, Pavir.8KG108700,
Pavir.8KG111100, Pavir.8KG111500, Pavir.8KG113000, Pavir.8KG113100, Pavir.8KG113200, Pavir.8KG113300, Pavir.8KG114100, Pavir.8KG114300, Pavir.8KG116100, Pavir.8KG116200, Pavir.8KG116500, Pavir.8KG116900, Pavir.8KG117300, Pavir.8KG118300, Pavir.8KG118900, Pavir.8KG119100, Pavir.8KG119700, Pavir.8KG120500, Pavir.8KG120700, Pavir.8KG121500, Pavir.8KG121900, Pavir.8KG122000, Pavir.8KG123000, Pavir.8KG124700, Pavir.8KG124800,
Pavir.8KG125200, Pavir.8KG125400, Pavir.8KG126800, Pavir.8KG127000, Pavir.8KG127100, Pavir.8KG127200, Pavir.8KG128000, Pavir.8KG128100, Pavir.8KG128900, Pavir.8KG129300, Pavir.8KG129600, Pavir.8KG129700, Pavir.8KG131100, Pavir.8KG131700, Pavir.8KG132600, Pavir.8KG132800, Pavir.8KG133300, Pavir.8KG134500, Pavir.8KG134900, Pavir.8KG135500, Pavir.8KG137500, Pavir.8KG139100, Pavir.8KG139700, Pavir.8KG140300, Pavir.8KG140400,
Pavir.8KG140600, Pavir.8KG141100, Pavir.8KG141800, Pavir.8KG142600, Pavir.8KG143000, Pavir.8KG144900, Pavir.8KG145100, Pavir.8KG145300, Pavir.8KG146000, Pavir.8KG146100, Pavir.8KG146200, Pavir.8KG146400, Pavir.8KG146500, Pavir.8KG147100, Pavir.8KG147600, Pavir.8KG147700, Pavir.8KG147800, Pavir.8KG148000, Pavir.8KG148900, Pavir.8KG150000, Pavir.8KG150500, Pavir.8KG151900, Pavir.8KG154000, Pavir.8KG154100, Pavir.8KG155400,
Pavir.8KG155800, Pavir.8KG156000, Pavir.8KG156200, Pavir.8KG156600, Pavir.8KG157600, Pavir.8KG157900, Pavir.8KG158100, Pavir.8KG158400, Pavir.8KG159200, Pavir.8KG159300, Pavir.8KG159400, Pavir.8KG159900, Pavir.8KG161600, Pavir.8KG163100, Pavir.8KG165000, Pavir.8KG167000, Pavir.8KG167200, Pavir.8KG168600, Pavir.8KG169000, Pavir.8KG169400, Pavir.8KG169700, Pavir.8KG171200, Pavir.8KG172500, Pavir.8KG173100, Pavir.8KG174300,
Pavir.8KG174400, Pavir.8KG174600, Pavir.8KG174900, Pavir.8KG175600, Pavir.8KG176500, Pavir.8KG177100, Pavir.8KG177300, Pavir.8KG177800, Pavir.8KG177900, Pavir.8KG178500, Pavir.8KG178900, Pavir.8KG179000, Pavir.8KG180500, Pavir.8KG181000, Pavir.8KG181800, Pavir.8KG181900, Pavir.8KG182300, Pavir.8KG182500, Pavir.8KG182600, Pavir.8KG184500, Pavir.8KG184800, Pavir.8KG185200, Pavir.8KG186600, Pavir.8KG188400, Pavir.8KG190700,
Pavir.8KG191300, Pavir.8KG192300, Pavir.8KG192600, Pavir.8KG193000, Pavir.8KG193100, Pavir.8KG193200, Pavir.8KG194700, Pavir.8KG195600, Pavir.8KG195700, Pavir.8KG196200, Pavir.8KG196300, Pavir.8KG198300, Pavir.8KG199000, Pavir.8KG199700, Pavir.8KG200100, Pavir.8KG200500, Pavir.8KG200600, Pavir.8KG201100, Pavir.8KG203200, Pavir.8KG203500, Pavir.8KG203900, Pavir.8KG204200, Pavir.8KG204400, Pavir.8KG204600, Pavir.8KG204700,
Pavir.8KG205000, Pavir.8KG205500, Pavir.8KG209000, Pavir.8KG210400, Pavir.8KG210500, Pavir.8KG210900, Pavir.8KG211000, Pavir.8KG211800, Pavir.8KG213500, Pavir.8KG215200, Pavir.8KG215300, Pavir.8KG215400, Pavir.8KG215500, Pavir.8KG217700, Pavir.8KG218700, Pavir.8KG219100, Pavir.8KG220100, Pavir.8KG220400, Pavir.8KG221100, Pavir.8KG221500, Pavir.8KG221600, Pavir.8KG222000, Pavir.8KG222200, Pavir.8KG222400, Pavir.8KG223700,
Pavir.8KG225700, Pavir.8KG225800, Pavir.8KG226700, Pavir.8KG227500, Pavir.8KG227700, Pavir.8KG228100, Pavir.8KG229100, Pavir.8KG229600, Pavir.8KG229800, Pavir.8KG230000, Pavir.8KG231900, Pavir.8KG232600, Pavir.8KG233800, Pavir.8KG233900, Pavir.8KG234900, Pavir.8KG235100, Pavir.8KG235500, Pavir.8KG235600, Pavir.8KG235900, Pavir.8KG236300, Pavir.8KG238900, Pavir.8KG239200, Pavir.8KG239600, Pavir.8KG240900, Pavir.8KG241200,
Pavir.8KG241700, Pavir.8KG242900, Pavir.8KG243200, Pavir.8KG244700, Pavir.8KG244800, Pavir.8KG245600, Pavir.8KG246100, Pavir.8KG246300, Pavir.8KG246500, Pavir.8KG247700, Pavir.8KG248200, Pavir.8KG248700, Pavir.8KG250400, Pavir.8KG250500, Pavir.8KG251300, Pavir.8KG251400, Pavir.8KG251800, Pavir.8KG254400, Pavir.8KG254900, Pavir.8KG255000, Pavir.8KG255300, Pavir.8KG256400, Pavir.8KG256600, Pavir.8KG256800, Pavir.8KG257600,
Pavir.8KG257700, Pavir.8KG257900, Pavir.8KG258100, Pavir.8KG258200, Pavir.8KG259100, Pavir.8KG259700, Pavir.8KG259900, Pavir.8KG260000, Pavir.8KG260300, Pavir.8KG260900, Pavir.8KG262500, Pavir.8KG262700, Pavir.8KG262900, Pavir.8KG263000, Pavir.8KG263200, Pavir.8KG264100, Pavir.8KG264300, Pavir.8KG264800, Pavir.8KG264900, Pavir.8KG266500, Pavir.8KG267900, Pavir.8KG268000, Pavir.8KG268600, Pavir.8KG268900, Pavir.8KG269500,
Pavir.8KG269700, Pavir.8KG269800, Pavir.8KG270300, Pavir.8KG271100, Pavir.8KG271300, Pavir.8KG271400, Pavir.8KG271500, Pavir.8KG271700, Pavir.8KG274400, Pavir.8KG274500, Pavir.8KG274600, Pavir.8KG275400, Pavir.8KG275900, Pavir.8KG277800, Pavir.8KG278800, Pavir.8KG278900, Pavir.8KG279700, Pavir.8KG279900, Pavir.8KG280400, Pavir.8KG280500, Pavir.8KG281400, Pavir.8KG281500, Pavir.8KG281700, Pavir.8KG282200, Pavir.8KG283200,
Pavir.8KG283900, Pavir.8KG284400, Pavir.8KG284500, Pavir.8KG285200, Pavir.8KG285900, Pavir.8KG286500, Pavir.8KG287500, Pavir.8KG287700, Pavir.8KG288000, Pavir.8KG288600, Pavir.8KG289700, Pavir.8KG289800, Pavir.8KG290000, Pavir.8KG291500, Pavir.8KG291700, Pavir.8KG292500, Pavir.8KG293300, Pavir.8KG294200, Pavir.8KG294400, Pavir.8KG294600, Pavir.8KG295600, Pavir.8KG295800, Pavir.8KG296500, Pavir.8KG297500, Pavir.8KG298000,
Pavir.8KG298200, Pavir.8KG299400, Pavir.8KG299500, Pavir.8KG299800, Pavir.8KG300400, Pavir.8KG300600, Pavir.8KG301800, Pavir.8KG302800, Pavir.8KG302900, Pavir.8KG303800, Pavir.8KG303900, Pavir.8KG305300, Pavir.8KG305400, Pavir.8KG306100, Pavir.8KG306300, Pavir.8KG306600, Pavir.8KG307200, Pavir.8KG307300, Pavir.8KG307400, Pavir.8KG307600, Pavir.8KG308200, Pavir.8KG308300, Pavir.8KG308400, Pavir.8KG308800, Pavir.8KG310400,
Pavir.8KG310500, Pavir.8KG311500, Pavir.8KG311700, Pavir.8KG311800, Pavir.8KG311900, Pavir.8KG312300, Pavir.8KG312700, Pavir.8KG312800, Pavir.8KG312900, Pavir.8KG313800, Pavir.8KG314000, Pavir.8KG314500, Pavir.8KG314900, Pavir.8KG315500, Pavir.8KG315900, Pavir.8KG317300, Pavir.8KG317800, Pavir.8KG317900, Pavir.8KG318400, Pavir.8KG320000, Pavir.8KG320100, Pavir.8KG320200, Pavir.8KG320900, Pavir.8KG321000, Pavir.8KG321600,
Pavir.8KG321800, Pavir.8KG322100, Pavir.8KG322200, Pavir.8KG322500, Pavir.8KG322600, Pavir.8KG323300, Pavir.8KG323600, Pavir.8KG324000, Pavir.8KG324500, Pavir.8KG325800, Pavir.8KG326400, Pavir.8KG326900, Pavir.8KG327100, Pavir.8KG329200, Pavir.8KG330100, Pavir.8KG330300, Pavir.8KG330600, Pavir.8KG331100, Pavir.8KG332300, Pavir.8KG332500, Pavir.8KG334400, Pavir.8KG335400, Pavir.8KG336000, Pavir.8KG336100, Pavir.8KG339000,
Pavir.8KG339500, Pavir.8KG339600, Pavir.8KG340100, Pavir.8KG340200, Pavir.8KG340900, Pavir.8KG341100, Pavir.8KG341200, Pavir.8KG341900, Pavir.8KG342200, Pavir.8KG343800, Pavir.8KG345100, Pavir.8KG345600, Pavir.8KG346300, Pavir.8KG347000, Pavir.8KG347200, Pavir.8KG347700, Pavir.8KG348600, Pavir.8KG350600, Pavir.8KG350700, Pavir.8KG350800, Pavir.8KG351000, Pavir.8KG351300, Pavir.8KG351800, Pavir.8KG353100, Pavir.8KG353300,
Pavir.8KG353700, Pavir.8KG353900, Pavir.8KG354500, Pavir.8KG354600, Pavir.8KG355500, Pavir.8KG356900, Pavir.8KG357200, Pavir.8KG359200, Pavir.8KG362000, Pavir.8KG362100, Pavir.8KG362200, Pavir.8KG362600, Pavir.8KG362900, Pavir.8KG363100, Pavir.8KG363400, Pavir.8KG363500, Pavir.8KG363700, Pavir.8KG364300, Pavir.8KG364500, Pavir.8KG364600, Pavir.8KG364700, Pavir.8KG364800, Pavir.8KG365200, Pavir.8KG365400, Pavir.8KG365500,
Pavir.8KG366200, Pavir.8KG366600, Pavir.8KG366900, Pavir.8KG367800, Pavir.8KG368100, Pavir.8KG368900, Pavir.8KG369300, Pavir.8KG370300, Pavir.8KG371200, Pavir.8KG371400, Pavir.8KG372300, Pavir.8KG373000, Pavir.8KG373200, Pavir.8KG373300, Pavir.8KG373400, Pavir.8KG373500, Pavir.8KG375100, Pavir.8KG375300, Pavir.8KG376600, Pavir.8KG376700, Pavir.8KG376900, Pavir.8KG377400, Pavir.8KG379900, Pavir.8KG381100, Pavir.8KG381200,
Pavir.8KG381700, Pavir.8KG381900, Pavir.8KG383100, Pavir.8KG384600, Pavir.8KG386200, Pavir.8KG386700, Pavir.8KG386900, Pavir.8KG387600, Pavir.8KG388900, Pavir.8KG389300, Pavir.8KG390900, Pavir.8KG391000, Pavir.8KG391700, Pavir.8KG392400, Pavir.8KG392600, Pavir.8KG394600, Pavir.8KG395200, Pavir.8KG395600, Pavir.8KG395700, Pavir.8KG395800, Pavir.8KG395900, Pavir.8KG396300, Pavir.8KG396700, Pavir.8KG397000, Pavir.8KG399100,
Pavir.8KG399200, Pavir.8KG399700, Pavir.8KG399800, Pavir.8NG000200, Pavir.8NG001300, Pavir.8NG001400, Pavir.8NG002000, Pavir.8NG003100, Pavir.8NG003900, Pavir.8NG004100, Pavir.8NG004200, Pavir.8NG005700, Pavir.8NG006200, Pavir.8NG006300, Pavir.8NG007000, Pavir.8NG007100, Pavir.8NG008800, Pavir.8NG009000, Pavir.8NG009500, Pavir.8NG009600, Pavir.8NG009800, Pavir.8NG009900, Pavir.8NG010000, Pavir.8NG010200, Pavir.8NG010300,
Pavir.8NG011200, Pavir.8NG011300, Pavir.8NG011500, Pavir.8NG011600, Pavir.8NG012600, Pavir.8NG012700, Pavir.8NG012800, Pavir.8NG014700, Pavir.8NG014800, Pavir.8NG015100, Pavir.8NG016200, Pavir.8NG016400, Pavir.8NG016600, Pavir.8NG017700, Pavir.8NG017800, Pavir.8NG018800, Pavir.8NG019100, Pavir.8NG019200, Pavir.8NG019700, Pavir.8NG019900, Pavir.8NG020100, Pavir.8NG021200, Pavir.8NG021500, Pavir.8NG021900, Pavir.8NG022200,
Pavir.8NG022500, Pavir.8NG023300, Pavir.8NG023500, Pavir.8NG024300, Pavir.8NG025500, Pavir.8NG025700, Pavir.8NG025800, Pavir.8NG027600, Pavir.8NG027800, Pavir.8NG029600, Pavir.8NG030300, Pavir.8NG032100, Pavir.8NG032200, Pavir.8NG032800, Pavir.8NG032900, Pavir.8NG033000, Pavir.8NG033700, Pavir.8NG034100, Pavir.8NG034700, Pavir.8NG035000, Pavir.8NG036900, Pavir.8NG037000, Pavir.8NG039400, Pavir.8NG040400, Pavir.8NG040700,
Pavir.8NG041000, Pavir.8NG041500, Pavir.8NG042100, Pavir.8NG042700, Pavir.8NG043400, Pavir.8NG043500, Pavir.8NG043700, Pavir.8NG044100, Pavir.8NG044200, Pavir.8NG044300, Pavir.8NG044400, Pavir.8NG044500, Pavir.8NG044600, Pavir.8NG044900, Pavir.8NG045700, Pavir.8NG045800, Pavir.8NG046100, Pavir.8NG047500, Pavir.8NG048400, Pavir.8NG048700, Pavir.8NG050300, Pavir.8NG050600, Pavir.8NG052600, Pavir.8NG052800, Pavir.8NG053100,
Pavir.8NG053200, Pavir.8NG054300, Pavir.8NG054400, Pavir.8NG054800, Pavir.8NG055200, Pavir.8NG055300, Pavir.8NG055800, Pavir.8NG057200, Pavir.8NG058600, Pavir.8NG059200, Pavir.8NG059800, Pavir.8NG060100, Pavir.8NG060400, Pavir.8NG060700, Pavir.8NG061100, Pavir.8NG061200, Pavir.8NG062800, Pavir.8NG063300, Pavir.8NG063500, Pavir.8NG064000, Pavir.8NG064300, Pavir.8NG064400, Pavir.8NG066200, Pavir.8NG066700, Pavir.8NG066900,
Pavir.8NG067600, Pavir.8NG067800, Pavir.8NG068000, Pavir.8NG068200, Pavir.8NG069700, Pavir.8NG069900, Pavir.8NG070500, Pavir.8NG070900, Pavir.8NG071200, Pavir.8NG072000, Pavir.8NG072700, Pavir.8NG072800, Pavir.8NG073300, Pavir.8NG073400, Pavir.8NG073800, Pavir.8NG073900, Pavir.8NG074800, Pavir.8NG074900, Pavir.8NG075900, Pavir.8NG076200, Pavir.8NG077400, Pavir.8NG077500, Pavir.8NG078400, Pavir.8NG080600, Pavir.8NG080700
